A KEGG organism pathway
Organism: Streptomyces tubbatahanensis (Prokaryotes > Bacteria > Actinomycetota > Streptomyces)
The steps and any description are KEGG's general ones. This genome's genes are matched to them by orthology.

[Interactions and regulation (reference wiring, genes placed by orthology)]
* Key: -> activation, -| inhibition, => induced expression, =| repressed expression, --- binding, -+- dissociation, ..> indirect effect, -/- lost interaction, ... state change.
* MMF93_23890 [iscS]/MMF93_08925 [iscS] -> MMF93_25375 [TST]/MMF93_15350 [TST]
* MMF93_12470 [moaD]/MMF93_14970 [moaD]/MMF93_15335 [moaD] --- moeZ
* MMF93_12470 [moaD]/MMF93_14970 [moaD]/MMF93_15335 [moaD] -> MMF93_22015 [MOCS2B]
* MMF93_23890 [iscS]/MMF93_08925 [iscS] -> moeZ
* MMF93_23890 [iscS]/MMF93_08925 [iscS] -> thiI

[Genes]
* MMF93_23890: cysteine desulfurase [K04487; EC 2.8.1.7]
* MMF93_08925: cysteine desulfurase/sulfurtransferase TusA family protein [K04487; EC 2.8.1.7]
* MMF93_25375: sulfurtransferase [K01011; EC 2.8.1.1, 2.8.1.2]
* MMF93_15350: sulfurtransferase [K01011; EC 2.8.1.1, 2.8.1.2]
* mnmA (MMF93_23900): tRNA 2-thiouridine(34) synthase MnmA [K00566; EC 2.8.1.13]
* MMF93_22015: molybdenum cofactor biosynthesis protein MoaE [K03635; EC 2.8.1.12]
* moaA (MMF93_07145): GTP 3',8-cyclase MoaA [K03639; EC 4.1.99.22]
* MMF93_12470: MoaD/ThiS family protein [K03636]
* MMF93_14970: MoaD/ThiS family protein [K03636]
* MMF93_15335: MoaD/ThiS family protein [K03636]
* moeZ (MMF93_21920): adenylyltransferase/sulfurtransferase MoeZ [K21147; EC 2.7.7.80, 2.7.7.-, 2.8.1.11, 2.8.1.-]
* moaC (MMF93_14075): cyclic pyranopterin monophosphate synthase MoaC [K03637; EC 4.6.1.17]
* thiI (MMF93_30095): tRNA 4-thiouridine(8) synthase ThiI [K03151; EC 2.8.1.4]
* thiS (MMF93_08655): sulfur carrier protein ThiS [K03154]
* MMF93_12465: cysteine synthase [K21148; EC 2.5.1.113]
* MMF93_12475: M67 family metallopeptidase [K21140; EC 3.13.1.6]

The pathway described above: Sulfur relay system - Streptomyces tubbatahanensis
KEGG pathway stub04122
Class: Genetic Information Processing > Folding, sorting and degradation
